S-adenosyl-L-methionine biosynthesis in Hanamia caeni

Class: Amino-acid biosynthesis. Proteins placed by automatic annotation (unreviewed entries).

Sub-pathway: S-adenosyl-L-methionine from L-methionine
Step 1 of 1: methionine adenosyltransferase (EC 2.5.1.6). Genes: metK (EFY79_18190, A0A3M9N7H2)
  L-methionine + ATP + H2O = S-adenosyl-L-methionine + phosphate + diphosphate [RHEA:21080]
